A KEGG organism pathway
Organism: Terribacillus sp. DMT04 (Prokaryotes > Bacteria > Bacilli > Terribacillus)
The steps and any description are KEGG's general ones. This genome's genes are matched to them by orthology.

Reactions
dTDP-4-dehydro-beta-L-rhamnose => dTDP-L-rhamnose. dTDP-L-rhamnose + NADP+ <=> dTDP-4-dehydro-beta-L-rhamnose + NADPH + H+ (R02777, EC 1.1.1.133). Catalysed by dTDP-4-dehydrorhamnose reductase: KS242_15650.
D-Glucose 1-phosphate <=> D-Glucose 6-phosphate (R08639, EC 5.4.2.2). Catalysed by phosphoglucomutase: KS242_14600.
1D-myo-Inositol 3-phosphate => myo-Inositol. 1D-myo-Inositol 3-phosphate + H2O <=> myo-Inositol + Orthophosphate (R01187, EC 3.1.3.25). Catalysed by myo-inositol-1(or 4)-monophosphatase: KS242_07325.
D-Glucose => D-Glucose 6-phosphate. ATP + D-Glucose <=> ADP + D-Glucose 6-phosphate (R00299, EC 2.7.1.2). Catalysed by glucokinase: KS242_10275.

The pathway described above: Streptomycin biosynthesis - Terribacillus sp. DMT04
KEGG pathway taid00521
Class: Metabolism > Biosynthesis of other secondary metabolites
